Protein lipoylation via exogenous pathway in Epilithonimonas hispanica

Class: Protein modification. Proteins placed by automatic annotation (unreviewed entries).

Sub-pathway: protein N(6)-(lipoyl)lysine from lipoate
Step 1 of 2: lipoate--protein ligase (EC 6.3.1.20). Genes: DRF58_12935 (A0A3D9CTN1)
  L-lysyl-[lipoyl-carrier protein] + (R)-lipoate + ATP = N(6)-[(R)-lipoyl]-L-lysyl-[lipoyl-carrier protein] + AMP + diphosphate + H(+) [RHEA:49288]
